Organism: Scaptodrosophila lebanonensis. Proteins placed by automatic annotation (unreviewed entries).

Member: glycine hydroxymethyltransferase (EC 2.1.2.1). Genes: LOC115628808 (A0A6J2U096)
  (6R)-5,10-methylene-5,6,7,8-tetrahydrofolate + glycine + H2O = (6S)-5,6,7,8-tetrahydrofolate + L-serine [RHEA:15481]
Member: methylenetetrahydrofolate dehydrogenase (NADP(+)) (EC 1.5.1.5); methenyltetrahydrofolate cyclohydrolase (EC 3.5.4.9); formate--tetrahydrofolate ligase (EC 6.3.4.3). Genes: LOC115623442 (A0A6J2TF83)
  (6R)-5,10-methylene-5,6,7,8-tetrahydrofolate + NADP(+) = (6R)-5,10-methenyltetrahydrofolate + NADPH [RHEA:22812]
  (6R)-5,10-methenyltetrahydrofolate + H2O = (6R)-10-formyltetrahydrofolate + H(+) [RHEA:23700]
  (6S)-5,6,7,8-tetrahydrofolate + formate + ATP = (6R)-10-formyltetrahydrofolate + ADP + phosphate [RHEA:20221]
Member: methenyltetrahydrofolate cyclohydrolase (EC 3.5.4.9); methylenetetrahydrofolate dehydrogenase (NADP(+)) (EC 1.5.1.5); formate--tetrahydrofolate ligase (EC 6.3.4.3). Genes: LOC115623947 (A0A6J2TG07)
  (6R)-5,10-methenyltetrahydrofolate + H2O = (6R)-10-formyltetrahydrofolate + H(+) [RHEA:23700]
  (6R)-5,10-methylene-5,6,7,8-tetrahydrofolate + NADP(+) = (6R)-5,10-methenyltetrahydrofolate + NADPH [RHEA:22812]
  (6S)-5,6,7,8-tetrahydrofolate + formate + ATP = (6R)-10-formyltetrahydrofolate + ADP + phosphate [RHEA:20221]
Other members. Genes: LOC115629038 (A0A6J2TXC9), LOC115628722 (A0A6J2TZZ4)

Pathway: tetrahydrofolate interconversion (one-carbon metabolism) in Scaptodrosophila lebanonensis.
